Phytohormone action > jasmonic acid > conjugation and degradation > jasmonoyl-amino acid synthetase (JAR1)
Malus domestica, MapMan bin assignment (PLAZA 5.0)

Identifier: 11.7.3.2
Parent bin: Phytohormone action > jasmonic acid > conjugation and degradation

Genes assigned to this bin (2):
- MD07G1145900
- MD01G1076500
